L-alanine degradation via transaminase pathway in Callithrix jacchus

Class: Amino-acid degradation. Proteins placed by automatic annotation (unreviewed entries).

Sub-pathway: pyruvate from L-alanine
Step 1 of 1: alanine transaminase (EC 2.6.1.2). Genes: ENSCJAG00000007578.5 (F7IJ03), GPT (U3B3H2), GPT2 (U3BGX6)
  L-alanine + 2-oxoglutarate = pyruvate + L-glutamate [RHEA:19453]

Not placed at a step:
Other members. Genes: GPT (A0A8I3X7A3)
